# RNA biosynthesis > organelle machinery > transcriptional regulation

Organism: Musa acuminata
Source: MapMan bin assignment (PLAZA 5.0)

RNA biosynthesis > organelle machinery > transcriptional regulation > basal transcription factor (Sigma) (10):
Ma01_g01380, Ma04_g01020, Ma04_g18990, Ma04_g27360, Ma04_g36810, Ma07_g04970, Ma07_g17110, Ma07_g26010, Ma11_g07660, Ma11_g15590

RNA biosynthesis > organelle machinery > transcriptional regulation > transcription factor (mTERF) (95):
Ma00_g04760, Ma01_g10200, Ma02_g10430, Ma03_g02540, Ma03_g10940, Ma03_g23700, Ma03_g26060, Ma03_g28810, Ma03_g31100, Ma04_g00910, Ma04_g01780, Ma04_g01790, Ma04_g01800, Ma04_g01820, Ma04_g01830, Ma04_g01840, Ma04_g01850, Ma04_g01860, Ma04_g01870, Ma04_g01880, Ma04_g01890, Ma04_g02110, Ma04_g02120, Ma04_g29580, Ma04_g39400,
Ma05_g21140, Ma05_g25670, Ma06_g00280, Ma06_g00300, Ma06_g00310, Ma06_g04260, Ma06_g24730, Ma06_g32930, Ma07_g22230, Ma09_g12050, Ma10_g01290, Ma10_g01300, Ma10_g01310, Ma10_g01320, Ma10_g02960, Ma10_g09510, Ma10_g23780, Ma10_g23820, Ma10_g23830, Ma10_g23840, Ma10_g24060, Ma10_g24070, Ma10_g24080, Ma10_g24090, Ma10_g24100,
Ma10_g24110, Ma10_g24120, Ma10_g24130, Ma10_g24140, Ma10_g24160, Ma10_g24170, Ma10_g24180, Ma10_g24190, Ma10_g24200, Ma10_g24210, Ma10_g24220, Ma10_g24230, Ma10_g24240, Ma10_g24250, Ma10_g24260, Ma10_g24270, Ma10_g24290, Ma10_g24300, Ma10_g24310, Ma10_g24320, Ma10_g24340, Ma10_g24350, Ma10_g24360, Ma10_g24370, Ma10_g24380,
Ma10_g24390, Ma10_g30270, Ma10_g30280, Ma10_g30290, Ma10_g30430, Ma10_g30480, Ma10_g30490, Ma10_g30500, Ma10_g30510, Ma10_g30530, Ma10_g30540, Ma10_g30550, Ma10_g30570, Ma10_g30580, Ma10_g30590, Ma10_g30600, Ma10_g30610, Ma10_g30630, Ma10_g31320, Ma11_g04460

Identifier: 15.6.2
Parent bin: RNA biosynthesis > organelle machinery
Child terms with annotated genes: RNA biosynthesis > organelle machinery > transcriptional regulation > basal transcription factor (Sigma) (10); RNA biosynthesis > organelle machinery > transcriptional regulation > transcription factor (mTERF) (95)
